Murein Recycling in Frankia symbiont of Datisca glomerata 4085684
Subsystem of EMBL GEMs Frankia symbiont of Datisca glomerata 4085684, a genome-scale metabolic model of Frankia symbiont of Datisca glomerata 4085684. It holds 12 reactions and 8 genes.
The model file names no subsystems; reactions are grouped by the subsystem or pathway that their identifiers have in BiGG, VMH, KEGG or MetaCyc, so a group may be only a fragment of its pathway.

1. Murein D,D-endopeptidase (murein5px4p) (periplasm) (MDDEP3pp)
   H2O + Two disacharide linked murein units, pentapeptide crosslinked tetrapeptide (A2pm->D-ala) (middle of chain) => Two linked disacharide pentapeptide and tetrapeptide murein units (uncrosslinked, middle of chain)  (periplasm)
   Genes: WP_013872185.1

2. Murein D,D-endopeptidase (murein4px4px4p) (periplasm) (MDDEP4pp)
   H2O + Three disacharide linked murein units (tetrapeptide crosslinked tetrapeptide (A2pm->D-ala) & tetrapeptide corsslinked tetrapeptide (A2pm->D-ala)) (middle of chain) => Three disacharide linked murein units (tetrapeptide crosslinked tetrapeptide (A2pm->D-ala), one uncrosslinked tetrapaptide) (middle of chain)  (periplasm)
   Genes: WP_013872185.1

3. Murein lytic transglycosylase (murein4px4p4p) (periplasm) (MLTGY4pp)
   Three disacharide linked murein units (tetrapeptide crosslinked tetrapeptide (A2pm->D-ala), one uncrosslinked tetrapaptide) (middle of chain) => N-Acetyl-D-glucosamine(anhydrous)N-Acetylmuramyl-tetrapeptide + Two disacharide linked murein units, tetrapeptide corsslinked tetrapeptide (A2pm->D-ala) (middle of chain)  (periplasm)
   Genes: WP_013874729.1 or WP_013875578.1

4. N-Acetyl-D-glucosamine(anhydrous)N-Acetylmuramyl-tetrapeptide amidase (periplasm) (AGM4PApp)
   N-Acetyl-D-glucosamine(anhydrous)N-Acetylmuramyl-tetrapeptide + H2O => L-alanine-D-glutamate-meso-2,6-diaminoheptanedioate-D-alanine + N-Acetyl-D-glucosamine(anhydrous)N-Acetylmuramic acid  (periplasm)
   Genes: WP_013872196.1

5. Tetrapeptide (LalaDgluMdapDala) transport via ABC system (periplasm) (4PEPTabcpp)
   ATP [cytosol] + H2O [cytosol] + L-alanine-D-glutamate-meso-2,6-diaminoheptanedioate-D-alanine [periplasm] => L-alanine-D-glutamate-meso-2,6-diaminoheptanedioate-D-alanine [cytosol] + ADP [cytosol] + H+ [cytosol] + Phosphate [cytosol]

6. UDP-N-acetylmuramate:L-alanyl-gamma-D-glutamyl-meso-diaminopimelate-D-alanine ligase (UM4PL)
   L-alanine-D-glutamate-meso-2,6-diaminoheptanedioate-D-alanine + ATP + UDP-N-acetylmuramate => ADP + H+ + Phosphate + UDP-N-acetylmuramoyl-L-alanyl-D-gamma-glutamyl-meso-2,6-diaminopimelate-D-alanine  (cytosol)

7. UDP-N-acetylmuramoyl-L-alanyl-D-gamma-glutamyl-meso-2,6-diaminopimelate-D-alanine L,D-carboxypeptidase (UM4PCP)
   H2O + UDP-N-acetylmuramoyl-L-alanyl-D-gamma-glutamyl-meso-2,6-diaminopimelate-D-alanine => D-Alanine + UDP-N-acetylmuramoyl-L-alanyl-D-gamma-glutamyl-meso-2,6-diaminopimelate  (cytosol)

8. Murein D,D-endopeptidase (murein4px4p) (periplasm) (MDDEP1pp)
   H2O + Two disacharide linked murein units, tetrapeptide corsslinked tetrapeptide (A2pm->D-ala) (middle of chain) => Two linked disacharide tetrapeptide murein units (uncrosslinked, middle of chain)  (periplasm)
   Genes: WP_013872185.1

9. Murein lytic transglycosylase (murein4p4p) (periplasm) (MLTGY1pp)
   Two linked disacharide tetrapeptide murein units (uncrosslinked, middle of chain) => 2 N-Acetyl-D-glucosamine(anhydrous)N-Acetylmuramyl-tetrapeptide  (periplasm)
   Genes: WP_013874729.1 or WP_013875578.1

10. Murein L,D-endopeptidase (murein5px3p) (periplasm) (MLDEP2pp)
   H2O + Two disacharide linked murein units, pentapeptide corsslinked tripeptide (A2pm->A2pm) (middle of chain) => Two linked disacharide pentapeptide and tripeptide murein units (uncrosslinked, middle of chain)  (periplasm)
   Genes: WP_013872251.1 or WP_013872398.1 or WP_013872400.1 or WP_013875050.1

11. Murein lytic transglycosylase (murein4p3p) (periplasm) (MLTGY2pp)
   Two linked disacharide tetrapeptide and tripeptide murein units (uncrosslinked, middle of chain) => N-Acetyl-D-glucosamine(anhydrous)N-Acetylmuramyl-tripeptide + N-Acetyl-D-glucosamine(anhydrous)N-Acetylmuramyl-tetrapeptide  (periplasm)
   Genes: WP_013874729.1 or WP_013875578.1

12. N-Acetyl-D-glucosamine(anhydrous)N-Acetylmuramyl-tripeptide amidase (periplasm) (AGM3PApp)
   N-Acetyl-D-glucosamine(anhydrous)N-Acetylmuramyl-tripeptide + H2O => L-alanine-D-glutamate-meso-2,6-diaminoheptanedioate + N-Acetyl-D-glucosamine(anhydrous)N-Acetylmuramic acid  (periplasm)
   Genes: WP_013872196.1